AMP biosynthesis via salvage pathway in Fusarium zealandicum

Class: Purine metabolism. Proteins placed by automatic annotation (unreviewed entries).

Sub-pathway: AMP from adenine
Step 1 of 1: adenine phosphoribosyltransferase (EC 2.4.2.7). Genes: FZEAL_10578 (A0A8H4XAK4)
  AMP + diphosphate = 5-phospho-alpha-D-ribose 1-diphosphate + adenine [RHEA:16609]

Sub-pathway: AMP from adenosine
Step 1 of 1: adenosine kinase (EC 2.7.1.20). Genes: FZEAL_7914 (A0A8H4UEV0)
  adenosine + ATP = AMP + ADP + H(+) [RHEA:20824]
